MapMan bin: Lipid metabolism > fatty acid biosynthesis > endoplasmic reticulum-localized fatty acid elongase (FAE) system > fatty acid elongation complex > condensing enzyme activities > condensing enzyme (ELO)
Species: Aegilops tauschii
Database: MapMan bin assignment (PLAZA 5.0)
Identifier: 5.1.6.1.4.2
Parent bin: Lipid metabolism > fatty acid biosynthesis > endoplasmic reticulum-localized fatty acid elongase (FAE) system > fatty acid elongation complex > condensing enzyme activities

Genes assigned to this bin (3):
- AET4Gv20072300
- AET5Gv20027100
- AET7Gv20877100
